Organism: Denitromonas halophila. Proteins placed by automatic annotation (unreviewed entries).

Sub-pathway: sulfite from sulfate
Step 1 of 3: sulfate adenylyltransferase (EC 2.7.7.4). Genes: cysD (FHP91_20115, A0A557QD74)
  sulfate + ATP + H(+) = adenosine 5'-phosphosulfate + diphosphate [RHEA:18133]
Step 1 of 3: sulfate adenylyltransferase (EC 2.7.7.4); adenylyl-sulfate kinase (EC 2.7.1.25). Genes: cysN (FHP91_20110, A0A557QD75)
  sulfate + ATP + H(+) = adenosine 5'-phosphosulfate + diphosphate [RHEA:18133]
  adenosine 5'-phosphosulfate + ATP = 3'-phosphoadenylyl sulfate + ADP + H(+) [RHEA:24152]

Pathway: hydrogen sulfide biosynthesis (sulfur metabolism) in Denitromonas halophila.
